EMBL GEMs Dyella thiooxydans ATSB10: Cofactor and Prosthetic Group Biosynthesis
Organism: Dyella thiooxydans ATSB10
125 reactions and 109 genes.
The model file names no subsystems; reactions are grouped by the subsystem or pathway that their identifiers have in BiGG, VMH, KEGG or MetaCyc, so a group may be only a fragment of its pathway.

reaction | equation | compartment | EC | gene rule | PMID
4-amino-4-deoxychorismate synthase | Chorismate + L-Glutamine -> 4-amino-4-deoxychorismate + L-Glutamate | cytosol | 2.6.1.85 | - | -
4-aminobenzoate synthase | 4-amino-4-deoxychorismate -> 4-Aminobenzoate + H+ + Pyruvate | cytosol | 4.1.3.38 | WP_063670323.1 or WP_063670324.1 | -
Dihydropteroate synthase | 4-Aminobenzoate + 6-hydroxymethyl-dihydropterin pyrophosphate -> Dihydropteroate + Diphosphate | cytosol | 2.5.1.15 | WP_063670806.1 | -
Dihydrofolate synthase | ATP + Dihydropteroate + L-Glutamate -> ADP + 7,8-Dihydrofolate + H+ + Phosphate | cytosol | 6.3.2.17 | WP_063670291.1 | -
Dihydrofolate reductase | 7,8-Dihydrofolate + H+ + NADPH <-> NADP+ + 5,6,7,8-Tetrahydrofolate | cytosol | 1.5.1.3 | WP_063672595.1 | -
1-deoxy-D-xylulose 5-phosphate synthase | Glyceraldehyde 3-phosphate + H+ + Pyruvate -> CO2 + 1-deoxy-D-xylulose 5-phosphate | cytosol | 2.2.1.7 | WP_063674580.1 | -
1-deoxy-D-xylulose reductoisomerase | 1-deoxy-D-xylulose 5-phosphate + H+ + NADPH -> 2-C-methyl-D-erythritol 4-phosphate + NADP+ | cytosol | 1.1.1.267 | WP_063672276.1 | -
2-C-methyl-D-erythritol 4-phosphate cytidylyltransferase | 2-C-methyl-D-erythritol 4-phosphate + CTP + H+ -> 4-(cytidine 5'-diphospho)-2-C-methyl-D-erythritol + Diphosphate | cytosol | 2.7.7.60 | WP_063670634.1 | -
4-(cytidine 5'-diphospho)-2-C-methyl-D-erythritol kinase | 4-(cytidine 5'-diphospho)-2-C-methyl-D-erythritol + ATP -> 2-phospho-4-(cytidine 5'-diphospho)-2-C-methyl-D-erythritol + ADP + H+ | cytosol | 2.7.1.148 | WP_063672353.1 | -
2-C-methyl-D-erythritol 2,4-cyclodiphosphate synthase | 2-phospho-4-(cytidine 5'-diphospho)-2-C-methyl-D-erythritol -> 2-C-methyl-D-erythritol 2,4-cyclodiphosphate + CMP | cytosol | 4.6.1.12 | WP_063670636.1 | -
2C-methyl-D-erythritol 2,4 cyclodiphosphate dehydratase | 2-C-methyl-D-erythritol 2,4-cyclodiphosphate + NADH -> 1-hydroxy-2-methyl-2-(E)-butenyl 4-diphosphate + H2O + NAD+ | cytosol | - | WP_063670748.1 | -
1-hydroxy-2-methyl-2-(E)-butenyl 4-diphosphate reductase (dmpp) | H+ + 1-hydroxy-2-methyl-2-(E)-butenyl 4-diphosphate + NADH -> Dimethylallyl diphosphate + H2O + NAD+ | cytosol | 1.17.1.2 | WP_017460806.1 or WP_063671231.1 | -
Dimethylallyltranstransferase | Dimethylallyl diphosphate + Isopentenyl diphosphate -> Geranyl diphosphate + Diphosphate | cytosol | 2.5.1.1 | WP_063672289.1 | -
Geranyltranstransferase | Geranyl diphosphate + Isopentenyl diphosphate -> Farnesyl diphosphate + Diphosphate | cytosol | 2.5.1.10 | WP_063672289.1 | -
Heme O synthase | Farnesyl diphosphate + H2O + Protoheme -> Heme O + Diphosphate | cytosol | 2.5.1.- | WP_017463542.1 | -
Octaprenyl pyrophosphate synthase | Farnesyl diphosphate + 5 Isopentenyl diphosphate -> All-trans-Octaprenyl diphosphate + 5 Diphosphate | cytosol | 2.5.1.90 | WP_063674451.1 | -
1,4-dihydroxy-2-naphthoate octaprenyltransferase | 1,4-Dihydroxy-2-naphthoate + All-trans-Octaprenyl diphosphate -> 2-Demethylmenaquinone 8 + CO2 + H+ + Diphosphate | cytosol | - | - | -
S-adenosylmethione:2-demethylmenaquinone methyltransferase | 2-Demethylmenaquinone 8 + S-Adenosyl-L-methionine -> S-Adenosyl-L-homocysteine + H+ + Menaquinone 8 | cytosol | - | WP_063673181.1 | -
Hydroxybenzoate octaprenyltransferase | 4-Hydroxybenzoate + All-trans-Octaprenyl diphosphate -> 3-Octaprenyl-4-hydroxybenzoate + Diphosphate | cytosol | 2.5.1.39 | WP_063673585.1 | -
Octaprenyl-hydroxybenzoate decarboxylase | 3-Octaprenyl-4-hydroxybenzoate + H+ -> 2-Octaprenylphenol + CO2 | cytosol | 4.1.1.98 | - | -
2-Octaprenylphenol hydroxylase | 2-Octaprenylphenol + 0.5 O2 -> 2-Octaprenyl-6-hydroxyphenol | cytosol | - | WP_063673219.1 | -
Undecaprenyl diphosphate synthase | Farnesyl diphosphate + 8 Isopentenyl diphosphate -> 8 Diphosphate + Undecaprenyl diphosphate | cytosol | 2.5.1, 2.5.1.31, 2.5.1. | WP_063672274.1 | -
1-hydroxy-2-methyl-2-(E)-butenyl 4-diphosphate reductase (ipdp) | H+ + 1-hydroxy-2-methyl-2-(E)-butenyl 4-diphosphate + NADH -> H2O + Isopentenyl diphosphate + NAD+ | cytosol | 1.17.1.2 | WP_017460806.1 or WP_063671231.1 | -
Pyridoxine 5'-phosphate synthase | 1-deoxy-D-xylulose 5-phosphate + NAD+ + O-Phospho-4-hydroxy-L-threonine -> CO2 + H+ + 2 H2O + NADH + Pyridoxine 5'-phosphate + Phosphate | cytosol | - | WP_063672837.1 and WP_063673431.1 | -
Pyridoxine 5'-phosphate oxidase | O2 + Pyridoxine 5'-phosphate -> Hydrogen peroxide + Pyridoxal 5'-phosphate | cytosol | 1.4.3.5 | WP_063671267.1 or WP_063674118.1 | -
D-alanine transaminase | D-Alanine + Pyridoxal 5'-phosphate -> Pyridoxamine 5'-phosphate + Pyruvate | cytosol | - | WP_063672697.1 or WP_063674104.1 or (WP_063672697.1 and WP_063674104.1) | -
Hypothetical enyme | H2O + Pyridoxamine 5'-phosphate -> Phosphate + Pyridoxamine | cytosol | 3.1.3.74 | - | -
Pyridoxamine 5'-phosphate oxidase | H2O + O2 + Pyridoxamine 5'-phosphate -> Hydrogen peroxide + Ammonium + Pyridoxal 5'-phosphate | cytosol | 1.4.3.5 | WP_063671267.1 or WP_063674118.1 | -
Alanine transaminase | L-Alanine + Pyridoxal 5'-phosphate -> Pyridoxamine 5'-phosphate + Pyruvate | cytosol | - | WP_063672697.1 or WP_063674104.1 or (WP_063672697.1 and WP_063674104.1) | -
Thiazole phosphate synthesis | ATP + L-Cysteine + 1-deoxy-D-xylulose 5-phosphate + L-Tyrosine -> 4-Methyl-5-(2-phosphoethyl)-thiazole + L-Alanine + AMP + CO2 + H+ + H2O + Diphosphate + 4-Hydroxy-benzyl alcohol | cytosol | - | WP_063672680.1 | -
Thiamine-phosphate diphosphorylase | 2-Methyl-4-amino-5-hydroxymethylpyrimidine diphosphate + 4-Methyl-5-(2-phosphoethyl)-thiazole + H+ -> Diphosphate + Thiamin monophosphate | cytosol | 2.5.1.3 | WP_063673857.1 | -
Thiamine-phosphate kinase | ATP + Thiamin monophosphate -> ADP + Thiamine diphosphate | cytosol | 2.7.4.16 | WP_063672680.1 | -
Thiamin pyrophosphatase | H2O + Thiamine diphosphate -> H+ + Phosphate + Thiamin monophosphate | cytosol | 3.6.1.15 | WP_063670395.1 | -
Gamma-glutamylcysteine synthetase | ATP + L-Cysteine + L-Glutamate -> ADP + Gamma-L-Glutamyl-L-cysteine + H+ + Phosphate | cytosol | 6.3.2.2 | - | -
Glutathione synthetase | ATP + Gamma-L-Glutamyl-L-cysteine + Glycine -> ADP + Reduced glutathione + H+ + Phosphate | cytosol | 6.3.2.3 | WP_063672659.1 | -
Formaldehyde glutathione ligase (spontaneous) | Formaldehyde + Reduced glutathione <-> Hydroxymethylglutathione | cytosol | 4.4.1.22 | none (spontaneous) | -
Formaldehyde dehydrogenase | Hydroxymethylglutathione + NAD+ <-> S-Formylglutathione + H+ + NADH | cytosol | 1.1.1, 1.1.1.284 | WP_063673719.1 | -
S-Formylglutathione hydralase | S-Formylglutathione + H2O -> Formate + Reduced glutathione + H+ | cytosol | 3.1.2.12 | WP_063671980.1 or WP_063674371.1 | -
Glutathione oxidoreductase | Oxidized glutathione + H+ + NADPH <-> 2 Reduced glutathione + NADP+ | cytosol | 1.8.1.7 | WP_063673526.1 | -
Glutamyl-tRNA synthetase | ATP + L-Glutamate + TRNA (Glu) -> AMP + L-Glutamyl-tRNA(Glu) + Diphosphate | cytosol | 6.1.1.24 | WP_063670132.1 | -
Glutamyl-tRNA reductase | L-Glutamyl-tRNA(Glu) + H+ + NADPH -> L-Glutamate 1-semialdehyde + NADP+ + TRNA (Glu) | cytosol | 1.2.1.70 | WP_063672359.1 | -
Glutamate-1-semialdehyde aminotransferase | L-Glutamate 1-semialdehyde <-> 5-Amino-4-oxopentanoate | cytosol | 5.4.3.8 | WP_063673856.1 | -
Porphobilinogen synthase | 2 5-Amino-4-oxopentanoate -> H+ + 2 H2O + Porphobilinogen | cytosol | 4.2.1.24 | WP_063673145.1 | -
Hydroxymethylbilane synthase | H2O + 4 Porphobilinogen -> Hydroxymethylbilane + 4 Ammonium | cytosol | 4.3.1.8 | WP_063673373.1 | -
Uroporphyrinogen-III synthase | Hydroxymethylbilane -> H2O + Uroporphyrinogen III | cytosol | 4.2.1.75 | WP_063673802.1 | -
Uroporphyrinogen methyltransferase | 2 S-Adenosyl-L-methionine + Uroporphyrinogen III -> 2 S-Adenosyl-L-homocysteine + Dihydrosirohydrochlorin + H+ | cytosol | 2.1.1.107 | WP_063670359.1 or WP_063673803.1 | -
Sirohydrochlorin dehydrogenase (NAD) | Dihydrosirohydrochlorin + NAD+ -> H+ + NADH + Sirohydrochlorin | cytosol | 1.3.1.76 | WP_063670359.1 | -
Sirohydrochlorin ferrochelatase | Fe2+ + Sirohydrochlorin -> 3 H+ + Siroheme | cytosol | 4.99.1.4 | WP_063670359.1 | -
Uroporphyrinogen decarboxylase (uroporphyrinogen III) | 4 H+ + Uroporphyrinogen III -> 4 CO2 + Coproporphyrinogen III | cytosol | 4.1.1.37 | WP_063674153.1 | -
Coproporphyrinogen oxidase (O2 required) | Coproporphyrinogen III + 2 H+ + O2 -> 2 CO2 + 2 H2O + Protoporphyrinogen IX | cytosol | 1.3.3.3 | WP_063673232.1 | -
Protoporphyrinogen oxidase (aerobic) | 1.5 O2 + Protoporphyrinogen IX -> 3 H2O + Protoporphyrin | cytosol | 1.3.3.4 | WP_063672471.1 or WP_063674164.1 | -
Ferrochelatase | Fe2+ + Protoporphyrin -> 2 H+ + Protoheme | cytosol | 4.99.1.1 | WP_063673757.1 | -
Oxygen Independent coproporphyrinogen-III oxidase | 2 S-Adenosyl-L-methionine + Coproporphyrinogen III -> 2 CO2 + 2 5'-Deoxyadenosine + 2 L-Methionine + Protoporphyrinogen IX | cytosol | 1.3.99.22 | WP_063673306.1 or WP_063674464.1 | -
5'-deoxyadenosine nuclosidase | 5'-Deoxyadenosine + H2O -> 5'-deoxyribose + Adenine | cytosol | - | - | -
O-Phospho-4-hydroxy-L-threonine:2-oxoglutarate aminotransferase | L-Glutamate + 2-Oxo-3-hydroxy-4-phosphobutanoate <-> 2-Oxoglutarate + O-Phospho-4-hydroxy-L-threonine | cytosol | 2.6.1.52 | WP_063670400.1 | -
4-Hydroxy-L-threonine synthase | H2O + O-Phospho-4-hydroxy-L-threonine -> 4-Hydroxy-L-threonine + Phosphate | cytosol | 4.2.3.1 | WP_063674525.1 | -
4-Hydroxy-L-threonine kinase | 4-Hydroxy-L-threonine + ATP -> ADP + H+ + O-Phospho-4-hydroxy-L-threonine | cytosol | 2.7.1 | - | -
S-adenosylmethione:2-demthylmenaquinole methyltransferase (menaquinone 8) | 2-Demethylmenaquinol 8 + S-Adenosyl-L-methionine -> S-Adenosyl-L-homocysteine + H+ + Menaquinol 8 | cytosol | 2.1.1.163 | WP_063673181.1 | -
Aspartate 1-decarboxylase | L-Aspartate + H+ -> Beta-Alanine + CO2 | cytosol | 4.1.1.15 | WP_063670911.1 or WP_063671273.1 | -
Pantothenate synthase | Beta-Alanine + ATP + (R)-Pantoate -> AMP + H+ + (R)-Pantothenate + Diphosphate | cytosol | 6.3.2.1 | WP_063671274.1 | -
Pantothenate kinase | ATP + (R)-Pantothenate -> D-4'-Phosphopantothenate + ADP + H+ | cytosol | 2.7.1.33 | WP_063673976.1 | -
Phosphopantothenate-cysteine ligase | D-4'-Phosphopantothenate + CTP + L-Cysteine -> N-((R)-4-Phosphopantothenoyl)-L-cysteine + CMP + H+ + Diphosphate | cytosol | 6.3.2.5 | WP_063673546.1 | -
Phosphopantothenoylcysteine decarboxylase | N-((R)-4-Phosphopantothenoyl)-L-cysteine + H+ -> CO2 + Pantetheine 4'-phosphate | cytosol | 4.1.1.36 | WP_063673546.1 | -
Pantetheine-phosphate adenylyltransferase | ATP + H+ + Pantetheine 4'-phosphate -> Dephospho-CoA + Diphosphate | cytosol | 2.7.7.3 | WP_017462007.1 | -
Dephospho-CoA kinase | ATP + Dephospho-CoA -> ADP + CoA + H+ | cytosol | 2.7.1.24 | WP_063672591.1 | -
L-aspartate oxidase | L-Aspartate + O2 -> H+ + Hydrogen peroxide + Iminoaspartate | cytosol | 1.4.3.16 | - | -
Quinolinate synthase | Dihydroxyacetone phosphate + Iminoaspartate -> 2 H2O + Phosphate + Quinolinate | cytosol | 2.5.1.72 | - | -
Nicotinate-nucleotide diphosphorylase (carboxylating) | 2 H+ + 5-Phospho-alpha-D-ribose 1-diphosphate + Quinolinate -> CO2 + Nicotinate D-ribonucleotide + Diphosphate | cytosol | 2.4.2.19 | WP_063672525.1 | -
Biotin synthase (ala-L producing) | L-Cysteine + Dethiobiotin -> L-Alanine + Biotin + 2 H+ | cytosol | - | WP_063673581.1 | -
Biotin synthase | Dethiobiotin + 2 Sulfur <-> Biotin + Hydrogen sulfide | cytosol | 2.8.1.6 | - | -
Biotin synthase | S-Adenosyl-L-methionine + Dethiobiotin + Sulfur -> Biotin + 5'-Deoxyadenosine + H+ + L-Methionine | cytosol | 2.8.1.6 | WP_063673581.1 | -
3,4-Dihydroxy-2-butanone-4-phosphate synthase | D-Ribulose 5-phosphate -> 3,4-dihydroxy-2-butanone 4-phosphate + Formate + H+ | cytosol | 4.1.99.12 | WP_063672688.1 | -
Riboflavin synthase | 4-(1-D-Ribitylamino)-5-aminouracil + 3,4-dihydroxy-2-butanone 4-phosphate -> 6,7-Dimethyl-8-(1-D-ribityl)lumazine + 2 H2O + Phosphate | cytosol | 2.5.1.78 | WP_063672684.1 | -
Riboflavin synthase | 2 6,7-Dimethyl-8-(1-D-ribityl)lumazine -> 4-(1-D-Ribitylamino)-5-aminouracil + Riboflavin | cytosol | 2.5.1.9 | WP_063672690.1 | -
Riboflavin kinase | ATP + Riboflavin -> ADP + FMN + H+ | cytosol | 2.7.1.26 | WP_063671237.1 or WP_063672722.1 | -
FMN adenylyltransferase | ATP + FMN + H+ -> FAD + Diphosphate | cytosol | 2.7.7.2 | WP_063671237.1 | -
FMN reductase | FMN + H+ + NADH -> Reduced FMN + NAD+ | cytosol | 1.5.1.42 | WP_063670429.1 or WP_063670719.1 or WP_063674177.1 | -
FMN reductase | FMN + H+ + NADPH -> Reduced FMN + NADP+ | cytosol | 1.5.1.39 | WP_063670429.1 or WP_063670719.1 | -
Erythrose 4-phosphate dehydrogenase | D-Erythrose 4-phosphate + H2O + NAD+ <-> 4-Phospho-D-erythronate + 2 H+ + NADH | cytosol | 1.2.1.72 | WP_063673997.1 | -
Erythronate 4-phosphate (4per) dehydrogenase | 4-Phospho-D-erythronate + NAD+ <-> H+ + NADH + 2-Oxo-3-hydroxy-4-phosphobutanoate | cytosol | 1.1.1.290 | WP_063673312.1 | -
GDP diphosphokinase | ATP + GDP -> AMP + H+ + Guanosine 3',5'-bis(diphosphate) | cytosol | 2.7.6.5 | WP_063674199.1 or WP_083966196.1 | -
Guanosine-3',5'-bis(diphosphate) 3'-diphosphatase | H2O + Guanosine 3',5'-bis(diphosphate) -> GDP + Diphosphate | cytosol | 3.1.7.2 | WP_083966196.1 | -
Glutathione hydralase (periplasmic) | Reduced glutathione + H2O -> Cys-Gly + L-Glutamate | periplasm | 3.4.19, 3.4.19.13 | WP_063674393.1 | -
GTP cyclohydrolase I | GTP + H2O -> 2-Amino-4-hydroxy-6-(erythro-1,2,3-trihydroxypropyl)dihydropteridine triphosphate + Formate + H+ | cytosol | 3.5.4.16 | WP_063671918.1 or WP_063673786.1 | -
Dihydroneopterin triphosphate pyrophosphatase | 2-Amino-4-hydroxy-6-(erythro-1,2,3-trihydroxypropyl)dihydropteridine triphosphate + H2O -> Dihydroneopterin monophosphate + H+ + Diphosphate | cytosol | 3.6.1.67 | WP_063669864.1 or WP_063672593.1 or WP_063673252.1 or WP_063674456.1 | -
Dihydroneopterin monophosphate dephosphorylase | Dihydroneopterin monophosphate + H2O -> Dihydroneopterin + Phosphate | cytosol | 3.6.1.- | WP_063669864.1 or WP_063673252.1 or WP_063674456.1 | -
Dihydroneopterin aldolase reversible | Dihydroneopterin <-> 6-hydroxymethyl dihydropterin + Glycolaldehyde | cytosol | 4.1.2.25 | WP_063673113.1 | -
6-hydroxymethyl-dihydropterin pyrophosphokinase | 6-hydroxymethyl dihydropterin + ATP -> 6-hydroxymethyl-dihydropterin pyrophosphate + AMP + H+ | cytosol | 2.7.6.3 | WP_063671278.1 | -
GTP cyclohydrolase II (25drapp) | GTP + 3 H2O -> 2,5-Diamino-6-(ribosylamino)-4-(3H)-pyrimidinone 5'-phosphate + Formate + 2 H+ + Diphosphate | cytosol | 3.5.4.25 | - | -
Diaminohydroxyphosphoribosylaminopryrimidine deaminase (25drapp) | 2,5-Diamino-6-(ribosylamino)-4-(3H)-pyrimidinone 5'-phosphate + H+ + H2O -> 5-Amino-6-(5'-phosphoribosylamino)uracil + Ammonium | cytosol | 3.5.4.26 | WP_083966184.1 | -
5-amino-6-(5-phosphoribosylamino)uracil reductase | 5-Amino-6-(5'-phosphoribosylamino)uracil + H+ + NADPH -> 5-Amino-6-(5'-phosphoribitylamino)uracil + NADP+ | cytosol | 1.1.1.193 | WP_083966184.1 | -
Pyrimidine phosphatase | 5-Amino-6-(5'-phosphoribitylamino)uracil + H2O -> 4-(1-D-Ribitylamino)-5-aminouracil + Phosphate | cytosol | 3.1.3.- | - | -
GTP diphosphokinase | ATP + GTP -> AMP + Guanosine 3'-diphosphate 5'-triphosphate + H+ | cytosol | 2.7.6.5 | WP_063673645.1 or WP_063674199.1 | -
Guanosine 3'-diphosphate 5'-triphosphate 3'-diphosphatase | Guanosine 3'-diphosphate 5'-triphosphate + H2O -> GTP + Diphosphate | cytosol | 3.1.7.2 | WP_083966196.1 | -
Guanosine-5'-triphosphate,3'-diphosphate diphosphatase | Guanosine 3'-diphosphate 5'-triphosphate + H2O -> H+ + Phosphate + Guanosine 3',5'-bis(diphosphate) | cytosol | 3.6.1.40 | WP_083966103.1 | -
Hydroxymethylpyrimidine kinase (ATP) | 4-Amino-5-hydroxymethyl-2-methylpyrimidine + ATP -> 4-Amino-2-methyl-5-phosphomethylpyrimidine + ADP + H+ | cytosol | 2.7.1.49 | WP_063673857.1 | -
Phosphomethylpyrimidine kinase | 4-Amino-2-methyl-5-phosphomethylpyrimidine + ATP -> 2-Methyl-4-amino-5-hydroxymethylpyrimidine diphosphate + ADP | cytosol | 2.7.4.7 | WP_063673857.1 | -
2-Methyl-4-amino-5-hydroxymethylpyrimidine diphosphatase | 2-Methyl-4-amino-5-hydroxymethylpyrimidine diphosphate + H2O -> 4-Amino-2-methyl-5-phosphomethylpyrimidine + H+ + Phosphate | cytosol | - | WP_063670395.1 | -
Isochorismate synthase | Chorismate <-> Isochorismate | cytosol | 5.4.4.2 | - | -
Isochorismatase | H2O + Isochorismate -> 2,3-Dihydro-2,3-dihydroxybenzoate + Pyruvate | cytosol | 3.3.2.1 | - | -
2,3-dihydro-2,3-dihydroxybenzoate dehydrogenase | 2,3-Dihydro-2,3-dihydroxybenzoate + NAD+ <-> 2,3-Dihydroxybenzoate + H+ + NADH | cytosol | 1.3.1.28 | WP_063669880.1 | -
2,3-dihydroxybenzoate adenylate synthase | 2,3-Dihydroxybenzoate + ATP -> (2,3-Dihydroxybenzoyl)adenylate + Diphosphate | cytosol | 2.7.7.58 | - | -
Enterochelin synthase | 3 (2,3-Dihydroxybenzoyl)adenylate + 3 L-seryl-AMP -> 6 AMP + Enterochelin + 6 H+ | cytosol | - | - | -
Lipoyl(octanoyl) transferase | H+ + Octanoyl-ACP (n-C8:0ACP) -> Acyl carrier protein + Octanoate (protein bound) | cytosol | - | WP_063673870.1 | -
Lipoate synthase | [4Fe-4S] iron-sulfur cluster + 2 S-Adenosyl-L-methionine + H+ + NAD+ + Octanoate (protein bound) -> [2Fe-2S] iron-sulfur cluster + 2 5'-Deoxyadenosine + 2 Fe2+ + Lipoate (protein bound) + 2 L-Methionine + NADH | cytosol | - | WP_063673871.1 | -
Biotin synthase | [2Fe-2S] iron-sulfur cluster + S-Adenosyl-L-methionine + Dethiobiotin -> [2Fe-1S] desulfurated iron-sulfur cluster + Biotin + 5'-Deoxyadenosine + H+ + L-Methionine | cytosol | - | WP_063673581.1 | -
SUF [2Fe-2S] regeneration | [2Fe-1S] desulfurated iron-sulfur cluster + ATP + H2O + SufBCD scaffold complex + SufSE with bound sulfur -> ADP + 5 H+ + Phosphate + SufBCD with bound [2Fe-2S] cluster + SufSE sulfur acceptor complex | cytosol | - | WP_063671908.1 and WP_063672159.1 and WP_063672161.1 and WP_063672163.1 and WP_063672166.1 | -
SUF [2Fe-2S] Synthesis II | ATP + FADH2 + 2 Fe2+ + H2O + SufBCD with bound [2Fe-2S] cluster + 2 SufSE with bound sulfur -> ADP + FAD + 7 H+ + Phosphate + SufBCD with two bound [2Fe-2S] clusters + 2 SufSE sulfur acceptor complex | cytosol | - | - | -
SUF [4Fe-4S] Reduction | FADH2 + 2 H+ + SufBCD with two bound [2Fe-2S] clusters -> FAD + SufBCD with bound [4Fe-4S] cluster | cytosol | - | WP_063672161.1 and WP_063672163.1 and WP_063672166.1 | -
SUF [4Fe-4S] Transfer | 4 H+ + SufBCD with bound [4Fe-4S] cluster -> [4Fe-4S] iron-sulfur cluster + SufBCD scaffold complex | cytosol | - | WP_063671960.1 and WP_063672161.1 and WP_063672163.1 and WP_063672166.1 | -
SUF Cysteine desulfuration | L-Cysteine + SufSE sulfur acceptor complex -> L-Alanine + SufSE with bound sulfur | cytosol | - | WP_063671908.1 and WP_063672159.1 | -
SUF [2Fe-2S] Transfer | 4 H+ + SufBCD with bound [2Fe-2S] cluster -> [2Fe-2S] iron-sulfur cluster + SufBCD scaffold complex | cytosol | - | WP_063671960.1 and WP_063672161.1 and WP_063672163.1 and WP_063672166.1 | -
3-methyl-2-oxobutanoate hydroxymethyltransferase | 3-Methyl-2-oxobutanoate + H2O + 5,10-Methylenetetrahydrofolate -> 2-Dehydropantoate + 5,6,7,8-Tetrahydrofolate | cytosol | 2.1.2.11 | WP_063671276.1 | -
2-dehydropantoate 2-reductase | 2-Dehydropantoate + H+ + NADPH -> NADP+ + (R)-Pantoate | cytosol | 1.1.1.169 | WP_063671517.1 or WP_063673589.1 | -
NAD diphosphatase | H2O + NAD+ -> AMP + 2 H+ + NMN | cytosol | 3.6.1.9 | WP_063670789.1 or WP_063673256.1 | -
Nicotinamide-nucleotide adenylyltransferase | ATP + H+ + NMN -> NAD+ + Diphosphate | cytosol | 2.7.7.18 | WP_063673495.1 | -
NAD kinase | ATP + NAD+ -> ADP + H+ + NADP+ | cytosol | 2.7.1.23 | WP_063671149.1 or WP_063673498.1 | -
NAD nucleosidase | H2O + NAD+ -> ADPribose + H+ + Nicotinamide | cytosol | 3.5.1.- | - | -
Nicotinamidase | H2O + Nicotinamide -> Nicotinate + Ammonium | cytosol | 3.5.1.19 | WP_063670010.1 or WP_063673503.1 or WP_063673932.1 | -
Nicotinic acid mononucleotide pyrophosphorylase | ATP + H2O + Nicotinate + 5-Phospho-alpha-D-ribose 1-diphosphate -> ADP + Nicotinate D-ribonucleotide + Phosphate + Diphosphate | cytosol | 6.3.4.21 | WP_063671382.1 | -
NAD synthase (nh3) | ATP + Deamino-NAD+ + Ammonium -> AMP + H+ + NAD+ + Diphosphate | cytosol | 6.3.1.5 | WP_063670239.1 | -
Nmn hydrolysis | H2O + NMN -> Phosphate + N Ribosylnicotinamide C11H15N2O5 | extracellular space | 3.1.3.5 | WP_063673251.1 | -
Naphthoate synthase | O-Succinylbenzoyl-CoA -> CoA + 1,4-Dihydroxy-2-naphthoate | cytosol | 4.1.3.36 | WP_063670182.1 | -
Pyridoxal kinase | ATP + Pyridoxal -> ADP + H+ + Pyridoxal 5'-phosphate | cytosol | 2.7.1.35 | - | -
(L-seryl)adenylate synthase | ATP + H+ + L-Serine <-> Diphosphate + L-seryl-AMP | cytosol | - | WP_063673956.1 | -

Genes: WP_063670395.1, WP_063674525.1, WP_063670323.1, WP_063670324.1, WP_063672697.1, WP_063674104.1, WP_063673181.1, WP_083966184.1, WP_063670911.1, WP_063671273.1, WP_063673581.1, WP_063672353.1, WP_063673232.1, WP_063673306.1, WP_063674464.1, WP_063672688.1, WP_063669880.1, WP_063672595.1, WP_063670291.1, WP_063673113.1, WP_063670806.1, WP_063672289.1, WP_017460806.1, WP_063671231.1, WP_063669864.1, WP_063673252.1, WP_063674456.1, WP_063672593.1, WP_063672591.1, WP_063671517.1, WP_063673589.1, WP_063672276.1, WP_063674580.1, WP_063673997.1, WP_063673719.1, WP_063673757.1, WP_063671237.1, WP_063670429.1, WP_063670719.1, WP_063674177.1, WP_063673856.1, WP_063674199.1, WP_083966196.1, WP_063672359.1, WP_063670132.1, WP_063673526.1, WP_063674393.1, WP_063672659.1, WP_063671918.1, WP_063673786.1, WP_083966103.1, WP_063673645.1, WP_063673585.1, WP_017463542.1, WP_063673373.1, WP_063673857.1, WP_063671278.1, WP_063673870.1, WP_063673871.1, WP_063670748.1, WP_063670636.1, WP_063670634.1, WP_063671276.1, WP_063670789.1, WP_063673256.1, WP_063671149.1, WP_063673498.1, WP_063670239.1, WP_063671382.1, WP_063673495.1, WP_063673251.1, WP_063670010.1, WP_063673503.1, WP_063673932.1, WP_063672525.1, WP_063670182.1, WP_063674451.1, WP_063670400.1, WP_063673219.1, WP_063671274.1, WP_063671267.1, WP_063674118.1, WP_063672837.1, WP_063673431.1, WP_063673312.1, WP_063673976.1, WP_063673145.1, WP_063673546.1, WP_063672471.1, WP_063674164.1, WP_017462007.1, WP_063672722.1, WP_063672684.1, WP_063672690.1, WP_063671908.1, WP_063672159.1, WP_063672161.1, WP_063672163.1, WP_063672166.1, WP_063671960.1, WP_063673956.1, WP_063671980.1, WP_063674371.1, WP_063670359.1, WP_063672680.1, WP_063672274.1, WP_063673803.1, WP_063673802.1, WP_063674153.1